Organism: Pyrobaculum islandicum DSM 4184. Proteins placed by automatic annotation (unreviewed entries).

Sub-pathway: L-histidine from 5-phospho-alpha-D-ribose 1-diphosphate
Step 3 of 9: phosphoribosyl-AMP cyclohydrolase (EC 3.5.4.19). Genes: hisI (Pisl_1211, A1RTU6)
  1-(5-phospho-beta-D-ribosyl)-5'-AMP + H2O = 1-(5-phospho-beta-D-ribosyl)-5-[(5-phospho-beta-D-ribosylamino)methylideneamino]imidazole-4-carboxamide [RHEA:20049]
Step 4 of 9: 1-(5-phosphoribosyl)-5-[(5-phosphoribosylamino)methylideneamino]imidazole-4-carboxamide isomerase (EC 5.3.1.16). Genes: Pisl_1218 (A1RTV3)
  1-(5-phospho-beta-D-ribosyl)-5-[(5-phospho-beta-D-ribosylamino)methylideneamino]imidazole-4-carboxamide = 5-[(5-phospho-1-deoxy-D-ribulos-1-ylimino)methylamino]-1-(5-phospho-beta-D-ribosyl)imidazole-4-carboxamide [RHEA:15469]
Step 5 of 9: imidazole glycerol-phosphate synthase (EC 4.3.2.10). Genes: hisF (Pisl_1216, A1RTV1)
  5-[(5-phospho-1-deoxy-D-ribulos-1-ylimino)methylamino]-1-(5-phospho-beta-D-ribosyl)imidazole-4-carboxamide + L-glutamine = D-erythro-1-(imidazol-4-yl)glycerol 3-phosphate + 5-amino-1-(5-phospho-beta-D-ribosyl)imidazole-4-carboxamide + L-glutamate + H(+) [RHEA:24793]
Step 5 of 9: imidazole glycerol-phosphate synthase (EC 4.3.2.10); glutaminase (EC 3.5.1.2). Genes: hisH (Pisl_1198, A1RTT3)
  5-[(5-phospho-1-deoxy-D-ribulos-1-ylimino)methylamino]-1-(5-phospho-beta-D-ribosyl)imidazole-4-carboxamide + L-glutamine = D-erythro-1-(imidazol-4-yl)glycerol 3-phosphate + 5-amino-1-(5-phospho-beta-D-ribosyl)imidazole-4-carboxamide + L-glutamate + H(+) [RHEA:24793]
  L-glutamine + H2O = L-glutamate + NH4(+) [RHEA:15889]

Not placed at a step:
Other members. Genes: Pisl_1217 (A1RTV2)

Pathway: L-histidine biosynthesis (amino-acid biosynthesis) in Pyrobaculum islandicum DSM 4184.
